MapMan bin: External stimuli response > light > UV-A/blue light > cryptochrome-mediated photoperception
Species: Amborella trichopoda
Database: MapMan bin assignment (PLAZA 5.0)
Identifier: 26.1.2.1
Parent bin: External stimuli response > light > UV-A/blue light
Child terms with annotated genes: External stimuli response > light > UV-A/blue light > cryptochrome-mediated photoperception > cryptochrome photoreceptor (CRY) (3); External stimuli response > light > UV-A/blue light > cryptochrome-mediated photoperception > transcriptional regulator (CIB) (8); External stimuli response > light > UV-A/blue light > cryptochrome-mediated photoperception > cryptochrome-signalling inhibitor (BIC) (1)

External stimuli response > light > UV-A/blue light > cryptochrome-mediated photoperception > cryptochrome photoreceptor (CRY) (3):
ATR0048G066, ATR0505G001, ATR0782G069

External stimuli response > light > UV-A/blue light > cryptochrome-mediated photoperception > transcriptional regulator (CIB) (8):
- ATR0001G061
- ATR0561G145
- ATR0568G037
- ATR0582G284
- ATR0605G337
- ATR0691G190
- ATR0739G038
- ATR1125G105

External stimuli response > light > UV-A/blue light > cryptochrome-mediated photoperception > cryptochrome-signalling inhibitor (BIC) (1):
- ATR0016G013
